# D-Amino acid metabolism - Podospora anserina
KEGG pathway pan00470
Organism: Podospora anserina (Eukaryotes > Fungi > Ascomycetes > Sordariomycetes)
Derived from the reference map by orthology, which does not show that the pathway is active here.
Class: Metabolism > Metabolism of other amino acids

Reactions:
cis-4-Hydroxy-D-proline => 1-Pyrroline-4-hydroxy-2-carboxylate. cis-4-Hydroxy-D-proline + Oxygen <=> 1-Pyrroline-4-hydroxy-2-carboxylate + Hydrogen peroxide (R04221, EC 1.4.3.3). Catalysed by D-amino-acid oxidase: PODANS72p037, PODANSg5857.
D-Arginine => D-Ornithine. D-Arginine + H2O <=> D-Ornithine + Urea (R02458, EC 3.5.3.10). Catalysed by guanidinobutyrase / D-arginase: PODANSg7908, PODANSg4119.
D-Ornithine => 5-Amino-2-oxopentanoic acid. D-Ornithine + H2O + Oxygen <=> 5-Amino-2-oxopentanoic acid + Ammonia + Hydrogen peroxide (R02457, EC 1.4.3.3). Catalysed by D-amino-acid oxidase: PODANS72p037, PODANSg5857.
D-Arginine => 5-Guanidino-2-oxopentanoate. D-Arginine + H2O + Oxygen <=> 5-Guanidino-2-oxopentanoate + Ammonia + Hydrogen peroxide (R02923, EC 1.4.3.3). Catalysed by D-amino-acid oxidase: PODANS72p037, PODANSg5857.
D-Serine <=> Pyruvate. D-Serine <=> Pyruvate + Ammonia (R00221, EC 4.3.1.18). Catalysed by D-serine ammonia-lyase: PODANSg09924.
D-Proline => 1-Pyrroline-2-carboxylate. D-Proline + Oxygen <=> 1-Pyrroline-2-carboxylate + Hydrogen peroxide (R02894, EC 1.4.3.3). Catalysed by D-amino-acid oxidase: PODANS72p037, PODANSg5857.
